Organism: Homo sapiens

Components:
- CD8B (T-cell surface glycoprotein CD8 beta chain, UniProt P10966)
- TMEM11 (Transmembrane protein 11, mitochondrial, UniProt P17152)
- AGTR1 (Type-1 angiotensin II receptor, UniProt P30556)

hu.MAP: huMAP3_11741.1
Evidence: machine learning method evidence used in automatic assertion (ECO:0008004)

Complex: Predicted complex AGTR1-CD8B-TMEM11
Complex Portal accession: CPX-21531